Lipid metabolism > fatty acid metabolism > fatty acid degradation > core beta-oxidation > multifunctional enzyme (MFP)
Manihot esculenta, MapMan bin assignment (MapMan store resource 540)

Identifier: 5.1.9.2.2
Parent bin: Lipid metabolism > fatty acid metabolism > fatty acid degradation > core beta-oxidation

Genes assigned to this bin (3):
- LOC110603692 (peroxisomal fatty acid beta-oxidation multifunctional protein AIM1)
- LOC110611094 (glyoxysomal fatty acid beta-oxidation multifunctional protein MFP-a)
- LOC110611736 (peroxisomal fatty acid beta-oxidation multifunctional protein AIM1)
